Potri.018G028000 targets (part 1 of 3)
Populus trichocarpa, PlantRegMap

Method: promoter scan with the factor's binding motif, no further support

Genes with the motif in their promoter (3785):
Potri.013G117000, Potri.014G145700, Potri.014G192900, Potri.003G194400, Potri.019G037000, Potri.002G016700, Potri.010G195300, Potri.014G193500, Potri.004G074000, Potri.001G126400, Potri.005G009100, Potri.004G186400, Potri.011G139800, Potri.013G070000, Potri.006G181800, Potri.008G226300, Potri.T022600, Potri.005G179700, Potri.002G115900, Potri.010G008100, Potri.008G133700, Potri.018G066300, Potri.011G032500, Potri.003G011700, Potri.006G039400,
Potri.003G207700, Potri.011G004200, Potri.004G158500, Potri.002G136300, Potri.005G007800, Potri.005G008700, Potri.003G213600, Potri.003G200000, Potri.005G153500, Potri.014G104900, Potri.014G040500, Potri.016G000500, Potri.006G259500, Potri.013G122100, Potri.009G167800, Potri.016G065100, Potri.013G075900, Potri.005G170700, Potri.006G259800, Potri.009G146300, Potri.T165500, Potri.005G252100, Potri.004G019100, Potri.013G056200, Potri.T030200,
Potri.002G034100, Potri.010G029400, Potri.003G073500, Potri.013G102700, Potri.012G132700, Potri.001G144200, Potri.013G000500, Potri.001G045800, Potri.010G132400, Potri.016G010700, Potri.016G127200, Potri.004G199300, Potri.003G171200, Potri.014G158300, Potri.016G082400, Potri.016G130500, Potri.013G130800, Potri.T035400, Potri.002G094200, Potri.010G102000, Potri.008G047100, Potri.001G045900, Potri.005G197500, Potri.010G103000, Potri.014G172300,
Potri.009G157600, Potri.003G200300, Potri.T065500, Potri.017G014100, Potri.014G089300, Potri.008G083200, Potri.011G020100, Potri.019G119300, Potri.006G062700, Potri.004G000200, Potri.005G115600, Potri.002G172500, Potri.013G010200, Potri.006G158000, Potri.014G179100, Potri.T178500, Potri.007G112200, Potri.016G078500, Potri.013G082700, Potri.008G099500, Potri.005G016400, Potri.010G003900, Potri.011G112400, Potri.008G039200, Potri.005G224500,
Potri.002G179600, Potri.004G156000, Potri.003G202800, Potri.004G034000, Potri.001G053900, Potri.001G135900, Potri.019G084100, Potri.012G141300, Potri.003G127900, Potri.006G276800, Potri.002G104400, Potri.004G024100, Potri.005G222700, Potri.005G125900, Potri.012G017000, Potri.011G090200, Potri.009G011900, Potri.014G053500, Potri.018G026500, Potri.015G136300, Potri.001G041500, Potri.002G228100, Potri.013G103800, Potri.019G101200, Potri.004G151300,
Potri.001G273900, Potri.006G041100, Potri.002G247700, Potri.016G066900, Potri.004G134000, Potri.006G129200, Potri.008G209200, Potri.001G212100, Potri.010G248200, Potri.005G084500, Potri.013G115200, Potri.011G103500, Potri.016G055100, Potri.019G125600, Potri.001G029700, Potri.T067100, Potri.011G129300, Potri.012G140700, Potri.014G135500, Potri.007G054400, Potri.019G037500, Potri.001G306100, Potri.018G114400, Potri.001G419500, Potri.015G060500,
Potri.006G238700, Potri.T132400, Potri.006G171300, Potri.003G134800, Potri.003G141100, Potri.016G005900, Potri.015G009500, Potri.016G099700, Potri.002G167700, Potri.004G003400, Potri.010G207300, Potri.001G150800, Potri.001G353400, Potri.001G346800, Potri.001G183900, Potri.018G124600, Potri.013G122000, Potri.012G036100, Potri.012G102400, Potri.009G160100, Potri.002G097800, Potri.019G089100, Potri.014G045800, Potri.005G102800, Potri.009G051800,
Potri.006G053100, Potri.005G076600, Potri.013G121000, Potri.004G053700, Potri.003G209000, Potri.012G084200, Potri.T181800, Potri.007G110200, Potri.006G118600, Potri.006G278500, Potri.015G055500, Potri.018G000500, Potri.014G175300, Potri.015G040700, Potri.002G183700, Potri.009G164300, Potri.T121300, Potri.014G188800, Potri.015G041600, Potri.014G168600, Potri.014G178900, Potri.012G009700, Potri.008G211800, Potri.019G115900, Potri.013G053900,
Potri.009G014700, Potri.009G032800, Potri.002G086400, Potri.001G236900, Potri.009G055500, Potri.014G152700, Potri.014G152500, Potri.002G002000, Potri.008G168400, Potri.003G002300, Potri.010G097500, Potri.008G135900, Potri.015G054200, Potri.004G232600, Potri.007G076900, Potri.010G185200, Potri.002G226400, Potri.015G119200, Potri.007G144800, Potri.T094400, Potri.006G110400, Potri.005G174600, Potri.017G105100, Potri.005G104600, Potri.018G081400,
Potri.008G123500, Potri.T025800, Potri.007G027400, Potri.010G046800, Potri.T011400, Potri.008G138100, Potri.015G124800, Potri.002G249200, Potri.001G038600, Potri.008G126100, Potri.016G014800, Potri.019G012900, Potri.018G023400, Potri.007G132700, Potri.010G139000, Potri.007G053300, Potri.014G118500, Potri.019G074000, Potri.005G133600, Potri.016G144100, Potri.002G192500, Potri.002G225900, Potri.002G020600, Potri.004G182200, Potri.011G111500,
Potri.T028300, Potri.003G212300, Potri.001G384100, Potri.007G066100, Potri.010G010700, Potri.017G103600, Potri.014G186200, Potri.003G140000, Potri.018G057100, Potri.012G048800, Potri.003G178000, Potri.006G172800, Potri.018G030800, Potri.016G024500, Potri.T052300, Potri.002G236500, Potri.001G411100, Potri.008G204900, Potri.009G102700, Potri.008G161700, Potri.001G467800, Potri.010G184100, Potri.001G228100, Potri.010G230900, Potri.014G186000,
Potri.005G009400, Potri.008G006900, Potri.019G087800, Potri.016G023400, Potri.016G091100, Potri.001G261000, Potri.003G061700, Potri.005G179800, Potri.005G090700, Potri.017G097200, Potri.008G087800, Potri.009G169800, Potri.013G031400, Potri.005G065100, Potri.017G087600, Potri.005G244800, Potri.T152800, Potri.008G014000, Potri.001G380400, Potri.003G218100, Potri.008G074500, Potri.005G235400, Potri.001G216200, Potri.017G040000, Potri.002G248500,
Potri.006G026800, Potri.018G085400, Potri.002G017700, Potri.002G204900, Potri.014G146800, Potri.004G138600, Potri.016G141500, Potri.006G150600, Potri.015G049100, Potri.T034300, Potri.T056600, Potri.018G068900, Potri.016G069800, Potri.008G017000, Potri.005G000500, Potri.007G066200, Potri.017G134100, Potri.014G175200, Potri.004G074700, Potri.017G025700, Potri.010G050900, Potri.008G087100, Potri.018G005800, Potri.006G173600, Potri.006G138200,
Potri.T074400, Potri.002G193900, Potri.019G031200, Potri.001G050700, Potri.012G087800, Potri.003G134100, Potri.001G074900, Potri.002G119600, Potri.015G101000, Potri.003G153600, Potri.019G026400, Potri.006G000600, Potri.001G332600, Potri.006G026300, Potri.005G204900, Potri.T124000, Potri.010G107400, Potri.016G095600, Potri.010G100800, Potri.011G105100, Potri.011G083100, Potri.014G140700, Potri.019G107300, Potri.003G045400, Potri.T150800,
Potri.017G144900, Potri.019G087500, Potri.018G074800, Potri.003G090000, Potri.002G230900, Potri.013G030600, Potri.016G033600, Potri.003G157600, Potri.003G175200, Potri.014G182900, Potri.011G057500, Potri.002G149500, Potri.001G078600, Potri.016G029100, Potri.013G094300, Potri.011G072000, Potri.009G167600, Potri.002G044300, Potri.001G379100, Potri.001G308400, Potri.015G036300, Potri.009G081300, Potri.006G055300, Potri.005G169400, Potri.008G091400,
Potri.001G327200, Potri.018G105900, Potri.002G189100, Potri.010G029000, Potri.009G133100, Potri.008G134800, Potri.001G071500, Potri.004G091300, Potri.002G258700, Potri.005G139800, Potri.001G231000, Potri.001G107700, Potri.002G198500, Potri.002G033100, Potri.010G153900, Potri.014G068700, Potri.007G024300, Potri.013G127100, Potri.001G370500, Potri.005G126700, Potri.012G116900, Potri.007G012200, Potri.008G002800, Potri.T121400, Potri.006G073600,
Potri.014G047800, Potri.008G003000, Potri.009G099200, Potri.005G071800, Potri.009G059100, Potri.008G049000, Potri.014G183900, Potri.019G093700, Potri.015G122700, Potri.014G015100, Potri.003G083900, Potri.001G238200, Potri.001G322800, Potri.003G223900, Potri.003G059600, Potri.014G013900, Potri.005G243500, Potri.005G138600, Potri.003G135600, Potri.010G123200, Potri.011G126400, Potri.002G111900, Potri.T028900, Potri.001G158800, Potri.014G012300,
Potri.008G198600, Potri.011G141000, Potri.013G017000, Potri.005G001000, Potri.003G186700, Potri.019G064600, Potri.018G006600, Potri.007G063400, Potri.001G297200, Potri.006G218400, Potri.015G048800, Potri.008G114500, Potri.017G117900, Potri.019G065500, Potri.006G055900, Potri.004G164400, Potri.001G371900, Potri.009G128100, Potri.T003600, Potri.003G159600, Potri.007G072300, Potri.002G030200, Potri.009G083900, Potri.014G126500, Potri.005G027600,
Potri.014G065400, Potri.010G196700, Potri.004G181700, Potri.011G027200, Potri.011G054300, Potri.016G142100, Potri.003G221000, Potri.015G073800, Potri.014G001500, Potri.002G063800, Potri.015G137300, Potri.019G019200, Potri.008G157100, Potri.005G026600, Potri.011G006900, Potri.003G001800, Potri.005G192900, Potri.017G056400, Potri.006G214100, Potri.001G361200, Potri.001G265600, Potri.005G244900, Potri.002G158100, Potri.019G008400, Potri.004G101300,
Potri.005G182700, Potri.015G021200, Potri.001G070100, Potri.008G203400, Potri.008G015500, Potri.014G067300, Potri.006G071900, Potri.002G208500, Potri.014G133300, Potri.018G015100, Potri.001G065100, Potri.002G033700, Potri.004G061500, Potri.004G227600, Potri.015G145300, Potri.001G096700, Potri.011G093400, Potri.014G019900, Potri.008G192500, Potri.010G231200, Potri.013G124700, Potri.016G052700, Potri.003G180000, Potri.009G151000, Potri.013G060700,
Potri.011G125900, Potri.002G134300, Potri.019G121400, Potri.002G063900, Potri.018G023700, Potri.009G051100, Potri.001G333400, Potri.002G077900, Potri.019G130100, Potri.006G099100, Potri.018G135300, Potri.002G116000, Potri.007G067800, Potri.011G017800, Potri.005G207700, Potri.010G076900, Potri.015G032700, Potri.003G208600, Potri.013G086500, Potri.006G070200, Potri.006G100800, Potri.005G081000, Potri.004G001000, Potri.016G119500, Potri.013G119400,
Potri.010G078900, Potri.018G042300, Potri.014G161100, Potri.015G037200, Potri.003G223000, Potri.012G050100, Potri.001G305100, Potri.005G010700, Potri.002G104500, Potri.006G161900, Potri.013G034400, Potri.T052500, Potri.018G049100, Potri.002G145700, Potri.014G085100, Potri.017G137400, Potri.003G012400, Potri.015G062800, Potri.016G042500, Potri.012G082200, Potri.002G103600, Potri.009G045100, Potri.009G012400, Potri.013G080500, Potri.010G227000,
Potri.T011700, Potri.005G206500, Potri.002G176500, Potri.007G101700, Potri.018G113100, Potri.009G018100, Potri.006G173700, Potri.002G085400, Potri.006G151900, Potri.006G259600, Potri.005G153100, Potri.002G112500, Potri.011G078400, Potri.T076000, Potri.001G156300, Potri.005G006400, Potri.012G067000, Potri.018G098200, Potri.015G047600, Potri.018G059400, Potri.005G048900, Potri.008G166300, Potri.010G123500, Potri.008G184100, Potri.002G087300,
Potri.016G056900, Potri.015G008600, Potri.001G202100, Potri.008G198000, Potri.002G019500, Potri.008G186800, Potri.008G007600, Potri.004G231500, Potri.006G080900, Potri.005G205800, Potri.009G103800, Potri.007G050300, Potri.011G165700, Potri.T141100, Potri.001G116000, Potri.010G038600, Potri.018G098300, Potri.010G179500, Potri.014G008200, Potri.010G122000, Potri.003G118600, Potri.003G209800, Potri.005G232300, Potri.006G260500, Potri.003G100300,
Potri.019G112600, Potri.003G179700, Potri.001G137100, Potri.007G037900, Potri.010G249300, Potri.009G096600, Potri.005G056000, Potri.014G184200, Potri.008G019900, Potri.016G125400, Potri.005G238100, Potri.018G119200, Potri.003G084000, Potri.010G168800, Potri.014G183700, Potri.018G040900, Potri.010G005900, Potri.005G133400, Potri.001G190400, Potri.009G081500, Potri.003G049500, Potri.003G189000, Potri.012G030100, Potri.003G143300, Potri.004G234900,
Potri.018G057200, Potri.T100600, Potri.006G209600, Potri.019G098900, Potri.006G181600, Potri.015G147700, Potri.005G115900, Potri.001G418500, Potri.019G014500, Potri.014G176500, Potri.001G337900, Potri.009G092500, Potri.006G235400, Potri.001G075200, Potri.018G015000, Potri.010G174300, Potri.T142100, Potri.001G305200, Potri.T134100, Potri.013G025800, Potri.010G235200, Potri.009G051900, Potri.009G152800, Potri.012G081200, Potri.007G043200,
Potri.017G116400, Potri.012G137000, Potri.013G037300, Potri.006G068200, Potri.014G084600, Potri.012G130100, Potri.011G096200, Potri.006G033900, Potri.012G140900, Potri.012G068300, Potri.005G053300, Potri.001G122900, Potri.008G150800, Potri.T115500, Potri.010G011600, Potri.004G155900, Potri.008G027400, Potri.019G109500, Potri.008G190400, Potri.004G208200, Potri.017G058100, Potri.019G132400, Potri.017G094900, Potri.018G079100, Potri.009G008300,
Potri.005G024400, Potri.004G149700, Potri.013G011100, Potri.010G196400, Potri.006G108000, Potri.003G047000, Potri.006G044000, Potri.014G049200, Potri.004G229400, Potri.001G342900, Potri.012G105900, Potri.011G046400, Potri.005G162600, Potri.001G432100, Potri.T095500, Potri.015G097700, Potri.008G099100, Potri.T003700, Potri.006G167600, Potri.011G080600, Potri.003G101100, Potri.002G091000, Potri.012G027000, Potri.006G019900, Potri.007G021800,
Potri.001G317100, Potri.005G100600, Potri.005G161700, Potri.004G179700, Potri.012G061500, Potri.005G241200, Potri.T093200, Potri.004G006400, Potri.019G129800, Potri.012G039900, Potri.006G073700, Potri.005G146400, Potri.008G047400, Potri.012G104400, Potri.011G167600, Potri.005G077600, Potri.005G129300, Potri.005G005900, Potri.007G046800, Potri.010G033300, Potri.010G042600, Potri.007G029500, Potri.013G040000, Potri.001G330500, Potri.013G116200,
Potri.009G002400, Potri.004G219700, Potri.008G077600, Potri.014G164800, Potri.019G044700, Potri.011G056600, Potri.004G043700, Potri.016G011700, Potri.008G176700, Potri.014G141400, Potri.014G033800, Potri.012G083400, Potri.010G099500, Potri.004G182400, Potri.019G007400, Potri.002G123900, Potri.013G159800, Potri.007G120800, Potri.018G120900, Potri.001G362300, Potri.003G109900, Potri.011G088000, Potri.008G139900, Potri.014G107600, Potri.001G201700,
Potri.013G040900, Potri.014G002300, Potri.018G087800, Potri.001G166700, Potri.006G259400, Potri.001G109000, Potri.002G169900, Potri.016G138900, Potri.019G095100, Potri.007G055500, Potri.001G125700, Potri.004G053600, Potri.007G120900, Potri.012G054900, Potri.005G181800, Potri.001G064500, Potri.002G122000, Potri.017G056200, Potri.T101900, Potri.005G198000, Potri.008G140600, Potri.014G163400, Potri.014G159000, Potri.012G125600, Potri.003G147800,
Potri.014G058400, Potri.006G076300, Potri.001G058100, Potri.003G004000, Potri.005G113400, Potri.001G048800, Potri.006G020500, Potri.001G209500, Potri.010G041400, Potri.007G033800, Potri.017G119100, Potri.004G223400, Potri.014G174100, Potri.013G059800, Potri.014G032500, Potri.005G238900, Potri.002G208600, Potri.005G077200, Potri.013G119300, Potri.019G069900, Potri.006G241100, Potri.015G108600, Potri.017G013500, Potri.019G127800, Potri.016G091400,
Potri.010G030900, Potri.009G023700, Potri.009G154400, Potri.005G105300, Potri.005G037500, Potri.002G082900, Potri.017G054300, Potri.002G077100, Potri.T016600, Potri.011G096400, Potri.006G055800, Potri.014G060900, Potri.005G255000, Potri.013G018800, Potri.005G193700, Potri.015G002100, Potri.005G003000, Potri.010G232700, Potri.004G044500, Potri.002G073200, Potri.014G108200, Potri.005G084200, Potri.017G010400, Potri.009G024600, Potri.003G093900,
Potri.005G170100, Potri.011G102700, Potri.016G001200, Potri.018G002200, Potri.006G049000, Potri.003G221200, Potri.008G051800, Potri.013G028900, Potri.005G135900, Potri.008G146700, Potri.018G052100, Potri.011G125300, Potri.009G073100, Potri.002G046500, Potri.003G010300, Potri.001G184600, Potri.006G084100, Potri.001G360200, Potri.014G006700, Potri.001G050300, Potri.T108600, Potri.004G070700, Potri.001G300200, Potri.015G047500, Potri.012G014500,
Potri.005G041400, Potri.003G001500, Potri.019G072800, Potri.003G026000, Potri.004G100200, Potri.013G033400, Potri.012G064600, Potri.003G013300, Potri.008G088500, Potri.006G247300, Potri.007G043800, Potri.008G034600, Potri.011G136900, Potri.T175000, Potri.013G073000, Potri.008G187900, Potri.006G187600, Potri.006G019200, Potri.T002500, Potri.011G093600, Potri.005G081600, Potri.005G009000, Potri.015G052100, Potri.001G368200, Potri.012G064000,
Potri.001G097700, Potri.012G054800, Potri.015G000300, Potri.012G027300, Potri.014G084400, Potri.003G197700, Potri.009G108300, Potri.012G037500, Potri.011G020400, Potri.014G187000, Potri.006G278900, Potri.002G021100, Potri.005G227300, Potri.014G169200, Potri.003G170600, Potri.010G242000, Potri.004G089800, Potri.002G119700, Potri.007G054500, Potri.013G053800, Potri.006G249900, Potri.006G205000, Potri.018G044200, Potri.019G006100, Potri.013G159900,
Potri.010G127800, Potri.004G022400, Potri.014G095500, Potri.008G080000, Potri.008G167700, Potri.006G214500, Potri.001G274500, Potri.014G065600, Potri.006G221500, Potri.003G220800, Potri.013G007100, Potri.006G234200, Potri.018G007300, Potri.014G085400, Potri.006G144200, Potri.003G169200, Potri.008G151400, Potri.003G215300, Potri.016G026300, Potri.005G183900, Potri.018G120500, Potri.007G099900, Potri.002G029000, Potri.003G171500, Potri.005G140800,
Potri.009G007200, Potri.013G085900, Potri.011G144500, Potri.015G000400, Potri.015G053200, Potri.003G109200, Potri.016G032600, Potri.016G077700, Potri.008G014600, Potri.008G100000, Potri.011G103000, Potri.002G244600, Potri.002G130400, Potri.019G061200, Potri.018G091700, Potri.015G112300, Potri.004G092500, Potri.013G041500, Potri.004G035600, Potri.006G256400, Potri.010G192800, Potri.003G024100, Potri.001G221400, Potri.009G019500, Potri.007G130600,
Potri.001G146800, Potri.001G257200, Potri.001G203900, Potri.002G222600, Potri.011G011900, Potri.013G097700, Potri.015G052600, Potri.009G117700, Potri.T113400, Potri.007G013100, Potri.008G011100, Potri.T029200, Potri.004G089100, Potri.008G090800, Potri.008G191300, Potri.012G084300, Potri.010G054500, Potri.003G008900, Potri.003G190000, Potri.018G035100, Potri.013G153500, Potri.007G117900, Potri.009G066100, Potri.001G213200, Potri.003G030400,
Potri.001G180700, Potri.001G373200, Potri.003G049100, Potri.001G374100, Potri.004G187700, Potri.005G156700, Potri.001G082800, Potri.001G035600, Potri.008G137800, Potri.005G234100, Potri.004G122700, Potri.015G147800, Potri.013G016100, Potri.009G105100, Potri.002G048500, Potri.003G210100, Potri.T166500, Potri.T054900, Potri.016G007400, Potri.011G063900, Potri.018G062200, Potri.004G105400, Potri.011G049300, Potri.001G117700, Potri.010G012700,
Potri.011G055400, Potri.006G002700, Potri.016G052800, Potri.007G056700, Potri.017G006900, Potri.002G007100, Potri.019G129000, Potri.003G013900, Potri.010G169400, Potri.007G055800, Potri.003G193700, Potri.001G041600, Potri.016G139900, Potri.006G208400, Potri.014G194000, Potri.003G123600, Potri.013G065200, Potri.004G019000, Potri.010G202100, Potri.002G254600, Potri.010G163100, Potri.004G024500, Potri.010G102600, Potri.019G118300, Potri.T105400,
Potri.005G083100, Potri.008G102000, Potri.008G064500, Potri.014G108900, Potri.010G125400, Potri.001G318000, Potri.018G028900, Potri.010G132500, Potri.016G052100, Potri.012G058000, Potri.005G104300, Potri.018G022400, Potri.004G169100, Potri.005G071600, Potri.019G012600, Potri.017G068500, Potri.019G100600, Potri.003G207300, Potri.008G044900, Potri.001G206200, Potri.007G106300, Potri.003G077600, Potri.002G106300, Potri.008G218900, Potri.T094600,
Potri.011G020700, Potri.008G028900, Potri.003G117000, Potri.018G072700, Potri.008G106100, Potri.018G049500, Potri.005G143500, Potri.007G053000, Potri.006G030900, Potri.018G027600, Potri.014G076700, Potri.005G020800, Potri.003G167000, Potri.004G036500, Potri.010G229900, Potri.014G037300, Potri.012G108600, Potri.013G004500, Potri.004G057900, Potri.019G114300, Potri.003G075500, Potri.009G110400, Potri.003G015800, Potri.014G003800, Potri.007G144400,
Potri.009G033900, Potri.001G411500, Potri.010G045500, Potri.012G032300, Potri.007G040700, Potri.012G124400, Potri.007G081200, Potri.004G138000, Potri.002G004600, Potri.014G047700, Potri.012G007700, Potri.005G010800, Potri.001G261600, Potri.011G122200, Potri.019G085800, Potri.007G021900, Potri.T053400, Potri.013G106400, Potri.016G107700, Potri.002G190900, Potri.007G001400, Potri.011G157200, Potri.009G015400, Potri.011G002900, Potri.002G084300,
Potri.012G081000, Potri.005G107500, Potri.014G121400, Potri.014G104000, Potri.004G073000, Potri.009G167500, Potri.011G002500, Potri.010G028800, Potri.009G027600, Potri.002G064200, Potri.019G023200, Potri.001G266700, Potri.002G003300, Potri.017G090400, Potri.002G257700, Potri.012G022400, Potri.018G038600, Potri.005G215700, Potri.012G044600, Potri.006G223800, Potri.016G016300, Potri.017G051300, Potri.014G193100, Potri.002G053200, Potri.006G272100,
Potri.004G080800, Potri.T157700, Potri.017G107200, Potri.011G163700, Potri.005G195800, Potri.012G099800, Potri.006G094600, Potri.001G303400, Potri.011G130400, Potri.002G176800, Potri.005G118700, Potri.013G070800, Potri.010G119500, Potri.004G077900, Potri.009G105700, Potri.019G004000, Potri.T031700, Potri.006G220100, Potri.005G086200, Potri.010G209700, Potri.010G097400, Potri.004G236500, Potri.016G001600, Potri.009G170500, Potri.018G151300,
Potri.010G086500, Potri.001G419000, Potri.017G044300, Potri.017G120700, Potri.005G139000, Potri.003G099800, Potri.019G108800, Potri.002G006900, Potri.016G131800, Potri.005G061700, Potri.008G212800, Potri.006G162300, Potri.003G013500, Potri.003G094300, Potri.016G068800, Potri.014G117600, Potri.012G033300, Potri.005G102100, Potri.002G066900, Potri.008G173700, Potri.008G073400, Potri.006G083700, Potri.019G046600, Potri.002G251600, Potri.005G089000,
Potri.015G063300, Potri.015G070800, Potri.018G077100, Potri.001G210600, Potri.009G066300, Potri.002G000600, Potri.008G126000, Potri.012G021300, Potri.002G133100, Potri.001G016100, Potri.011G093800, Potri.007G068800, Potri.010G038900, Potri.010G205600, Potri.002G135900, Potri.005G133000, Potri.008G031000, Potri.018G063700, Potri.010G202900, Potri.002G140600, Potri.015G014200, Potri.001G271800, Potri.010G099400, Potri.011G132400, Potri.013G160600,
Potri.001G297100, Potri.019G071800, Potri.010G092600, Potri.002G201200, Potri.004G179000, Potri.013G097200, Potri.001G311200, Potri.011G082300, Potri.001G232300, Potri.001G211200, Potri.019G066900, Potri.003G018900, Potri.018G119300, Potri.001G354700, Potri.016G103200, Potri.015G017100, Potri.018G131900, Potri.006G275800, Potri.001G035700, Potri.018G041100, Potri.001G358200, Potri.018G001900, Potri.014G036900, Potri.005G020400, Potri.014G070500,
Potri.001G018000, Potri.001G122600, Potri.011G027000, Potri.004G084900, Potri.001G392800, Potri.015G143300, Potri.017G069300, Potri.002G017400, Potri.003G197900, Potri.005G116800, Potri.018G127100, Potri.019G066700, Potri.009G091700, Potri.004G116700, Potri.001G102000, Potri.005G143600, Potri.009G055100, Potri.018G054000, Potri.013G126300, Potri.002G028700, Potri.001G117000, Potri.010G222200, Potri.003G149600, Potri.012G079500, Potri.017G133700,
Potri.007G083800, Potri.001G257100, Potri.003G192100, Potri.005G063600, Potri.019G068900, Potri.008G038100, Potri.001G055300, Potri.007G054300, Potri.013G080900, Potri.011G017200, Potri.010G167100, Potri.001G061800, Potri.004G052900, Potri.006G061700, Potri.015G141900, Potri.017G045800, Potri.001G266500, Potri.011G153100, Potri.011G169200, Potri.014G146200, Potri.017G141900, Potri.004G094300, Potri.001G143100, Potri.006G070900, Potri.001G017000
